Malonyl-CoA biosynthesis in Sagittula stellata E-37

Class: Lipid metabolism. Proteins placed by automatic annotation (unreviewed entries).

Sub-pathway: malonyl-CoA from acetyl-CoA
Step 1 of 1: biotin carboxylase (EC 6.3.4.14). Genes: SSE37_10632 (A3K9V9)
  N(6)-biotinyl-L-lysyl-[protein] + hydrogencarbonate + ATP = N(6)-carboxybiotinyl-L-lysyl-[protein] + ADP + phosphate + H(+) [RHEA:13501]
Step 1 of 1: acetyl-CoA carboxytransferase (EC 2.1.3.15). Genes: accA (SSE37_20297, A3JXZ7), accD (SSE37_16243, A3K2H0)
  N(6)-carboxybiotinyl-L-lysyl-[protein] + acetyl-CoA = N(6)-biotinyl-L-lysyl-[protein] + malonyl-CoA [RHEA:54728]
